Photobacterium_phosphoreum_S49_bc44_testmultiplegenomes (TheMEMOLab/SalmonMicrobialGenomeAtlas_SMGA): Phenylalanine, tyrosine and tryptophan biosynthesis
Organism: Photobacterium phosphoreum
19 reactions and 18 genes.
The model file names no subsystems; reactions are grouped by the subsystem or pathway that their identifiers have in BiGG, VMH, KEGG or MetaCyc, so a group may be only a fragment of its pathway.

- NAD+ + L-Arogenate => CO2 + NADH + L-Tyrosine in the cytosol. L arogenate NAD plus oxidoreductase (EC 1.3.1.43, 1.3.1.79), encoded by Photobacterium_phosphoreum_S49_bc44__testmultiplegenomes.RAST.CDS.2519.
- H2O + Phosphoenolpyruvate + D-Erythrose 4-phosphate => Phosphate + 2-Dehydro-3-deoxy-D-arabino-heptonate 7-phosphate in the cytosol. Phosphoenolpyruvate D erythrose 4 phosphate C 1 carboxyvinyltransferase phosphate hydrolysing 2 carboxy 2 oxoethyl forming (EC 2.5.1.54, 4.1.2.15), encoded by Photobacterium_phosphoreum_S49_bc44__testmultiplegenomes.RAST.CDS.4622 or Photobacterium_phosphoreum_S49_bc44__testmultiplegenomes.RAST.CDS.2518 or Photobacterium_phosphoreum_S49_bc44__testmultiplegenomes.RAST.CDS.465.
- 2-Dehydro-3-deoxy-D-arabino-heptonate 7-phosphate => Phosphate + 3-Dehydroquinate in the cytosol. 2 Dehydro 3 deoxy D arabino heptonate 7 phosphate phosphate lyase cyclyzing (EC 4.2.3.4), encoded by Photobacterium_phosphoreum_S49_bc44__testmultiplegenomes.RAST.CDS.2162.
- 3-Dehydroquinate => H2O + 3-Dehydroshikimate in the cytosol. 3 Dehydroquinate hydro lyase (EC 4.2.1.10), encoded by Photobacterium_phosphoreum_S49_bc44__testmultiplegenomes.RAST.CDS.1691.
- NADP+ + Shikimate <=> H+ + NADPH + 3-Dehydroshikimate in the cytosol. Shikimate NADP plus 3 oxidoreductase (EC 1.1.1.25, 1.1.1.282), encoded by Photobacterium_phosphoreum_S49_bc44__testmultiplegenomes.RAST.CDS.1845.
- ATP + Shikimate => H+ + ADP + Shikimate 5-phosphate in the cytosol. ATP shikimate 3 phosphotransferase (EC 2.7.1.71), encoded by Photobacterium_phosphoreum_S49_bc44__testmultiplegenomes.RAST.CDS.2161.
- Phosphoenolpyruvate + Shikimate 5-phosphate <=> Phosphate + 5-O-(1-Carboxyvinyl)-3-phosphoshikimate in the cytosol. Phosphoenolpyruvate 3 phosphoshikimate 5 O 1 carboxyvinyl transferase (EC 2.5.1.19), encoded by Photobacterium_phosphoreum_S49_bc44__testmultiplegenomes.RAST.CDS.2519 or Photobacterium_phosphoreum_S49_bc44__testmultiplegenomes.RAST.CDS.728.
- 5-O-(1-Carboxyvinyl)-3-phosphoshikimate => Phosphate + Chorismate in the cytosol. 5 O 1 Carboxyvinyl 3 phosphoshikimate phosphate lyase chorismate forming (EC 4.2.3.5), encoded by Photobacterium_phosphoreum_S49_bc44__testmultiplegenomes.RAST.CDS.2764 or Photobacterium_phosphoreum_S49_bc44__testmultiplegenomes.RAST.CDS.2763.
- Ammonium + Chorismate => H2O + H+ + Pyruvate + Anthranilate in the cytosol. chorismate pyruvate lyase amino accepting anthranilate forming (EC 4.1.3.27), encoded by Photobacterium_phosphoreum_S49_bc44__testmultiplegenomes.RAST.CDS.769 and Photobacterium_phosphoreum_S49_bc44__testmultiplegenomes.RAST.CDS.768.
- 5-Phospho-alpha-D-ribose 1-diphosphate + Anthranilate => H+ + Diphosphate + N-(5-Phospho-D-ribosyl)anthranilate in the cytosol. N 5 Phospho D ribosylanthranilate pyrophosphate phosphoribosyl transferase (EC 2.4.2.18), encoded by Photobacterium_phosphoreum_S49_bc44__testmultiplegenomes.RAST.CDS.770.
- N-(5-Phospho-D-ribosyl)anthranilate <=> 1-(2-Carboxyphenylamino)-1-deoxy-D-ribulose 5-phosphate in the cytosol. N 5 Phospho beta D ribosylanthranilate ketol isomerase (EC 5.3.1.24), encoded by Photobacterium_phosphoreum_S49_bc44__testmultiplegenomes.RAST.CDS.771.
- H+ + 1-(2-Carboxyphenylamino)-1-deoxy-D-ribulose 5-phosphate => H2O + CO2 + C'-(3-Indolyl)-glycerol 3-phosphate in the cytosol. 1 2 Carboxyphenylamino 1 deoxy D ribulose 5 phosphate carboxy lyasecyclizing (EC 4.1.1.48), encoded by Photobacterium_phosphoreum_S49_bc44__testmultiplegenomes.RAST.CDS.771.
- C'-(3-Indolyl)-glycerol 3-phosphate <=> Indole + Glyceraldehyde 3-phosphate in the cytosol. 1S 2R 1 C indol 3 ylglycerol 3 phosphate D glyceraldehyde 3 phosphate lyase (EC 4.1.2.8, 4.2.1.20), encoded by Photobacterium_phosphoreum_S49_bc44__testmultiplegenomes.RAST.CDS.772 and Photobacterium_phosphoreum_S49_bc44__testmultiplegenomes.RAST.CDS.773.
- L-Serine + Indole => H2O + L-Tryptophan in the cytosol. L serine hydro lyase adding indole L tryptophan forming (EC 4.2.1.122, 4.2.1.20), encoded by Photobacterium_phosphoreum_S49_bc44__testmultiplegenomes.RAST.CDS.772 and Photobacterium_phosphoreum_S49_bc44__testmultiplegenomes.RAST.CDS.773.
- L-Glutamine + Chorismate => H+ + Pyruvate + L-Glutamate + Anthranilate in the cytosol. Chorismate pyruvate lyase amino accepting (EC 4.1.3.27), encoded by Photobacterium_phosphoreum_S49_bc44__testmultiplegenomes.RAST.CDS.769 and Photobacterium_phosphoreum_S49_bc44__testmultiplegenomes.RAST.CDS.768.
- Chorismate => Prephenate in the cytosol. Chorismate pyruvatemutase (EC 5.4.99.5), encoded by (Photobacterium_phosphoreum_S49_bc44__testmultiplegenomes.RAST.CDS.2519 or Photobacterium_phosphoreum_S49_bc44__testmultiplegenomes.RAST.CDS.2520) or Photobacterium_phosphoreum_S49_bc44__testmultiplegenomes.RAST.CDS.2520.
- H+ + Prephenate => H2O + CO2 + Phenylpyruvate in the cytosol. prephenate hydro lyase decarboxylating phenylpyruvate forming (EC 4.2.1.51, 4.2.1.91), encoded by (Photobacterium_phosphoreum_S49_bc44__testmultiplegenomes.RAST.CDS.2519 or Photobacterium_phosphoreum_S49_bc44__testmultiplegenomes.RAST.CDS.2520) or Photobacterium_phosphoreum_S49_bc44__testmultiplegenomes.RAST.CDS.2520.
- NAD+ + Prephenate => CO2 + NADH + 3-(4-Hydroxyphenyl)pyruvate in the cytosol. Prephenate NAD plus oxidoreductasedecarboxylating (EC 1.3.1.12), encoded by Photobacterium_phosphoreum_S49_bc44__testmultiplegenomes.RAST.CDS.2519 or Photobacterium_phosphoreum_S49_bc44__testmultiplegenomes.RAST.CDS.728.
- NADP+ + Prephenate => CO2 + NADPH + 3-(4-Hydroxyphenyl)pyruvate in the cytosol. Prephenate NADP plus oxidoreductasedecarboxylating (EC 1.3.1.13), encoded by Photobacterium_phosphoreum_S49_bc44__testmultiplegenomes.RAST.CDS.2519.

Genes: Photobacterium_phosphoreum_S49_bc44__testmultiplegenomes.RAST.CDS.772, Photobacterium_phosphoreum_S49_bc44__testmultiplegenomes.RAST.CDS.773, Photobacterium_phosphoreum_S49_bc44__testmultiplegenomes.RAST.CDS.2519, Photobacterium_phosphoreum_S49_bc44__testmultiplegenomes.RAST.CDS.769, Photobacterium_phosphoreum_S49_bc44__testmultiplegenomes.RAST.CDS.768, Photobacterium_phosphoreum_S49_bc44__testmultiplegenomes.RAST.CDS.770, Photobacterium_phosphoreum_S49_bc44__testmultiplegenomes.RAST.CDS.2520, Photobacterium_phosphoreum_S49_bc44__testmultiplegenomes.RAST.CDS.2764, Photobacterium_phosphoreum_S49_bc44__testmultiplegenomes.RAST.CDS.2763, Photobacterium_phosphoreum_S49_bc44__testmultiplegenomes.RAST.CDS.728, Photobacterium_phosphoreum_S49_bc44__testmultiplegenomes.RAST.CDS.4622, Photobacterium_phosphoreum_S49_bc44__testmultiplegenomes.RAST.CDS.2518, Photobacterium_phosphoreum_S49_bc44__testmultiplegenomes.RAST.CDS.465, Photobacterium_phosphoreum_S49_bc44__testmultiplegenomes.RAST.CDS.2161, Photobacterium_phosphoreum_S49_bc44__testmultiplegenomes.RAST.CDS.1845, Photobacterium_phosphoreum_S49_bc44__testmultiplegenomes.RAST.CDS.2162, Photobacterium_phosphoreum_S49_bc44__testmultiplegenomes.RAST.CDS.1691, Photobacterium_phosphoreum_S49_bc44__testmultiplegenomes.RAST.CDS.771